Organism: Chara braunii
Source: MapMan bin assignment (PLAZA 5.0)

Genes assigned to this bin (2):
- CBR_g51560
- CBR_g51684

MapMan bin: Redox homeostasis > tocopherol biosynthesis > phytol kinase (VTE5)
Identifier: 10.6.7
Parent bin: Redox homeostasis > tocopherol biosynthesis
